# Neuroactive ligand signaling - Erigeron canadensis (horseweed)
KEGG pathway ecad04082
Organism: Erigeron canadensis (horseweed) (Eukaryotes > Plants > Eudicots > Daisy family)
The steps and any description are KEGG's general ones. This genome's genes are matched to them by orthology.
Class: Environmental Information Processing > Signaling molecules and interaction

[Interactions and regulation (reference wiring, genes placed by orthology)]
  4-Aminobutanoate is linked to 122578662 [SLC32A] group (122578662 [SLC32A], 122585460 [SLC32A], 122585747 [SLC32A], 122586320 [SLC32A], 122589766 [SLC32A], 122590002 [SLC32A], 122590034 [SLC32A], 122590111 [SLC32A], 122602960 [SLC32A], 122606731 [SLC32A], 122607287 [SLC32A], 122610827 [SLC32A]) (relation type not given).
  Glycine is linked to 122578662 [SLC32A] group (relation type not given).

[Genes]
  122593306: guanine nucleotide-binding protein subunit beta-2 [K04536]
  122594827: guanine nucleotide-binding protein subunit beta-2-like [K04536]
  122578662: amino acid transporter AVT1I-like isoform X1 [K15015]
  122585460: amino acid transporter AVT1C-like [K15015]
  122585747: amino acid transporter AVT1C-like [K15015]
  122586320: amino acid transporter AVT1I-like [K15015]
  122589766: amino acid transporter AVT1I-like [K15015]
  122590002: amino acid transporter AVT1I-like [K15015]
  122590034: amino acid transporter AVT1C-like [K15015]
  122590111: amino acid transporter AVT1I-like [K15015]
  122602960: amino acid transporter AVT1C-like [K15015]
  122606731: amino acid transporter AVT1A-like [K15015]
  122607287: amino acid transporter AVT1A-like [K15015]
  122610827: amino acid transporter AVT1I-like [K15015]
